Organism: Streptomyces sviceus ATCC 29083. Proteins placed by automatic annotation (unreviewed entries).

Other members. Genes: SSEG_05125 (B5I0M8)

Pathway: glycosylphosphatidylinositol-anchor biosynthesis (glycolipid biosynthesis) in Streptomyces sviceus ATCC 29083.
